# Citrate cycle (TCA cycle) - Corynebacterium cystitidis
KEGG pathway ccys00020
Organism: Corynebacterium cystitidis (Prokaryotes > Bacteria > Actinomycetota > Corynebacterium)
Derived from the reference map by orthology, which does not show that the pathway is active here.
Class: Metabolism > Carbohydrate metabolism

[Citrate cycle (TCA cycle, Krebs cycle) (module M00009, complete in this genome)]
Step 1: Acetyl-CoA + Oxaloacetate <=> Citrate. Citrate + CoA <=> Acetyl-CoA + H2O + Oxaloacetate (R00351, EC 2.3.3.1, 2.3.3.5). Catalysed by citrate synthase: gltA (SAMEA4530656_1666); 2-methylcitrate synthase: prpC2 (SAMEA4530656_1889).
Step 2: Citrate <=> Isocitrate. Citrate <=> cis-Aconitate + H2O (R01325, EC 4.2.1.3). Catalysed by aconitate hydratase A / 2-methylisocitrate dehydratase: acn (SAMEA4530656_1067). Then: Isocitrate <=> cis-Aconitate + H2O (R01900, EC 4.2.1.3). Catalysed by aconitate hydratase A / 2-methylisocitrate dehydratase: acn. Alternatively: Citrate <=> Isocitrate (R01324, EC 4.2.1.3). Catalysed by aconitate hydratase A / 2-methylisocitrate dehydratase: acn.
Step 3: Isocitrate => 2-Oxoglutarate. Isocitrate + NADP+ <=> Oxalosuccinate + NADPH + H+ (R01899, EC 1.1.1.42). Catalysed by isocitrate dehydrogenase: icd_1 (SAMEA4530656_1906). Then: Oxalosuccinate <=> 2-Oxoglutarate + CO2 (R00268, EC 1.1.1.42). Catalysed by isocitrate dehydrogenase: icd_1. Alternatively: Isocitrate + NADP+ <=> 2-Oxoglutarate + CO2 + NADPH + H+ (R00267, EC 1.1.1.42). Catalysed by isocitrate dehydrogenase: icd_1.
Step 4: 2-Oxoglutarate + Enzyme N6-(lipoyl)lysine => [Dihydrolipoyllysine-residue succinyltransferase] S-succinyldihydrolipoyllysine. 2-Oxoglutarate + Thiamin diphosphate <=> 3-Carboxy-1-hydroxypropyl-ThPP + CO2 (R00621, EC 1.2.4.2). Catalysed by multifunctional 2-oxoglutarate metabolism enzyme: kgd (SAMEA4530656_1418). Then: 3-Carboxy-1-hydroxypropyl-ThPP + Enzyme N6-(lipoyl)lysine <=> [Dihydrolipoyllysine-residue succinyltransferase] S-succinyldihydrolipoyllysine + Thiamin diphosphate (R03316, EC 1.2.4.2). Catalysed by multifunctional 2-oxoglutarate metabolism enzyme: kgd. Alternatively: 2-Oxoglutarate + Enzyme N6-(lipoyl)lysine <=> [Dihydrolipoyllysine-residue succinyltransferase] S-succinyldihydrolipoyllysine + CO2 (R01700, EC 1.2.4.2). Catalysed by multifunctional 2-oxoglutarate metabolism enzyme: kgd.
Step 5: [Dihydrolipoyllysine-residue succinyltransferase] S-succinyldihydrolipoyllysine <=> Succinyl-CoA + Enzyme N6-(dihydrolipoyl)lysine. Succinyl-CoA + Enzyme N6-(dihydrolipoyl)lysine <=> CoA + [Dihydrolipoyllysine-residue succinyltransferase] S-succinyldihydrolipoyllysine (R02570, EC 2.3.1.61). Catalysed by multifunctional 2-oxoglutarate metabolism enzyme: kgd.
Step 6: Enzyme N6-(dihydrolipoyl)lysine <=> Enzyme N6-(lipoyl)lysine. Enzyme N6-(dihydrolipoyl)lysine + NAD+ <=> Enzyme N6-(lipoyl)lysine + NADH + H+ (R07618, EC 1.8.1.4). Catalysed by dihydrolipoyl dehydrogenase: lpd (SAMEA4530656_2245).
Step 7: Succinyl-CoA <=> Succinate. Succinyl-CoA + Acetate <=> Acetyl-CoA + Succinate (R10343, EC 2.8.3.18). Catalysed by succinyl-CoA:acetate CoA-transferase: scpC (SAMEA4530656_0254).
Step 8: Succinate <=> Fumarate. Quinone + Succinate <=> Hydroquinone + Fumarate (R02164, EC 1.3.5.1). Catalysed by succinate dehydrogenase flavoprotein subunit: sdhA (SAMEA4530656_2242); succinate dehydrogenase iron-sulfur subunit: frdB (SAMEA4530656_2241); succinate dehydrogenase cytochrome b subunit: sdhC (SAMEA4530656_2243).
Step 9: Fumarate <=> (S)-Malate. (S)-Malate <=> Fumarate + H2O (R01082, EC 4.2.1.2). Catalysed by fumarate hydratase, class II: fumC_1 (SAMEA4530656_1485).
Step 10: (S)-Malate => Oxaloacetate. (S)-Malate + NAD+ <=> Oxaloacetate + NADH + H+ (R00342, EC 1.1.1.37). Catalysed by malate dehydrogenase: mdh (SAMEA4530656_0428). Alternatively: (S)-Malate + Quinone <=> Oxaloacetate + Hydroquinone (R00361, EC 1.1.5.4). Catalysed by malate dehydrogenase (quinone): mqo (SAMEA4530656_0842).

[Pyruvate oxidation, pyruvate => acetyl-CoA (module M00307, complete in this genome)]
Step 1: Pyruvate + Thiamin diphosphate => 2-(alpha-Hydroxyethyl)thiamine diphosphate. Pyruvate + Thiamin diphosphate <=> 2-(alpha-Hydroxyethyl)thiamine diphosphate + CO2 (R00014, EC 1.2.4.1). Catalysed by pyruvate dehydrogenase E1 component: aceE (SAMEA4530656_0633).
Step 2: 2-(alpha-Hydroxyethyl)thiamine diphosphate + Enzyme N6-(lipoyl)lysine <=> [Dihydrolipoyllysine-residue acetyltransferase] S-acetyldihydrolipoyllysine + Thiamin diphosphate (R03270, EC 1.2.4.1). Catalysed by pyruvate dehydrogenase E1 component: aceE.
Step 3: [Dihydrolipoyllysine-residue acetyltransferase] S-acetyldihydrolipoyllysine <=> Acetyl-CoA + Enzyme N6-(dihydrolipoyl)lysine. Acetyl-CoA + Enzyme N6-(dihydrolipoyl)lysine <=> CoA + [Dihydrolipoyllysine-residue acetyltransferase] S-acetyldihydrolipoyllysine (R02569, EC 2.3.1.12). Catalysed by pyruvate dehydrogenase E2 component (dihydrolipoyllysine-residue acetyltransferase): aceF (SAMEA4530656_0692).
* Alternative to steps 1-3: Pyruvate => Acetyl-CoA. Pyruvate + CoA + NAD+ <=> Acetyl-CoA + CO2 + NADH + H+ (R00209, EC 1.2.1.104). Catalysed by pyruvate dehydrogenase E1 component: aceE; dihydrolipoyl dehydrogenase: lpd; pyruvate dehydrogenase E2 component (dihydrolipoyllysine-residue acetyltransferase): aceF.
Step 4: Enzyme N6-(dihydrolipoyl)lysine <=> Enzyme N6-(lipoyl)lysine. Reaction R07618 (lpd), as in step 6 of module M00009.

[Further reactions]
* Oxaloacetate => Phosphoenolpyruvate. GTP + Oxaloacetate <=> GDP + Phosphoenolpyruvate + CO2 (R00431, EC 4.1.1.32). Catalysed by phosphoenolpyruvate carboxykinase (GTP): pck (SAMEA4530656_2718), pckG (SAMEA4530656_2876).
* Oxaloacetate => Phosphoenolpyruvate. ITP + Oxaloacetate <=> IDP + Phosphoenolpyruvate + CO2 (R00726, EC 4.1.1.32). Catalysed by phosphoenolpyruvate carboxykinase (GTP): pck, pckG.
* Pyruvate => Oxaloacetate. ATP + Pyruvate + HCO3- <=> ADP + Orthophosphate + Oxaloacetate (R00344, EC 6.4.1.1). Catalysed by pyruvate carboxylase: accC_2 (SAMEA4530656_1886).

[Modules complete in this genome]
* Citrate cycle, first carbon oxidation, oxaloacetate => 2-oxoglutarate (M00010)
* Citrate cycle, second carbon oxidation, 2-oxoglutarate => oxaloacetate (M00011)
* Gluconeogenesis, oxaloacetate => fructose-6P (M00003)
* Citrate cycle (TCA cycle, Krebs cycle) (M00009)
* Pyruvate oxidation, pyruvate => acetyl-CoA (M00307)
* Methylcitrate cycle (M00982)
